EMBL GEMs Micromonospora coxensis DSM 45161: Aromatic Acid Breakdown
Organism: Micromonospora coxensis DSM 45161
3 reactions and 2 genes.
The model file names no subsystems; reactions are grouped by the subsystem or pathway that their identifiers have in BiGG, VMH, KEGG or MetaCyc, so a group may be only a fragment of its pathway.

1. HPA permease (3HOXPACt2pp)
   H+ [periplasm] + 3 Hydroxyphenylacetic acid [periplasm] -> H+ [cytosol] + 3 Hydroxyphenylacetic acid [cytosol]
   Genes: WP_088974566.1

2. HPA monooxygenase (3HPAOX), EC 1.14.14.9
   H+ + NADH + O2 + 3 Hydroxyphenylacetic acid -> H2O + NAD+ + 3-4-Dihydroxyphenylacetate  (cytosol)

3. Phenylacetic acid transport via outer membrane porin (PACt1)
   Phenylacetic acid [extracellular space] <-> Phenylacetic acid [periplasm]
   Genes: WP_088974293.1